Photosynthesis > calvin cycle > ribulose-1,5-bisphosphat carboxylase/oxygenase (RuBisCo) activity > RuBisCo assembly > auxiliary co-chaperone (CPN20)
Arabidopsis thaliana, MapMan bin assignment (MapMan store resource 532)

Identifier: 1.2.1.2.2
Parent bin: Photosynthesis > calvin cycle > ribulose-1,5-bisphosphat carboxylase/oxygenase (RuBisCo) activity > RuBisCo assembly

Genes assigned to this bin (1):
- CPN20 (chaperonin 20)
